L-isoleucine biosynthesis in [Clostridium] polysaccharolyticum

Class: Amino-acid biosynthesis. Proteins placed by automatic annotation (unreviewed entries).

Sub-pathway: L-isoleucine from 2-oxobutanoate
Step 1 of 4: acetolactate synthase (EC 2.2.1.6). Genes: SAMN04487772_11242 (A0A1I0CZY7), SAMN04487772_11264 (A0A1I0D195), SAMN04487772_11838 (A0A1I0E4J6), SAMN04487772_11839 (A0A1I0E659), SAMN04487772_11916 (A0A1I0E7P0), SAMN04487772_11915 (A0A1I0E7R0)
  2 pyruvate + H(+) = (2S)-2-acetolactate + CO2 [RHEA:25249]
Step 2 of 4: ketol-acid reductoisomerase (NADP(+)) (EC 1.1.1.86); ketol-acid reductoisomerase [NAD(P)(+)] (EC 1.1.1.383). Genes: ilvC (SAMN04487772_11263, A0A1I0D177)
  (2R)-2,3-dihydroxy-3-methylbutanoate + NADP(+) = (2S)-2-acetolactate + NADPH + H(+) [RHEA:22068]
  (2R,3R)-2,3-dihydroxy-3-methylpentanoate + NADP(+) = (S)-2-ethyl-2-hydroxy-3-oxobutanoate + NADPH + H(+) [RHEA:13493]
Step 3 of 4: dihydroxy-acid dehydratase (EC 4.2.1.9). Genes: ilvD (SAMN04487772_11243, A0A1I0D0H0)
  (2R,3R)-2,3-dihydroxy-3-methylpentanoate = (S)-3-methyl-2-oxopentanoate + H2O [RHEA:27694]
  (2R)-2,3-dihydroxy-3-methylbutanoate = 3-methyl-2-oxobutanoate + H2O [RHEA:24809]
Step 4 of 4: branched-chain-amino-acid transaminase (EC 2.6.1.42). Genes: SAMN04487772_11736 (A0A1I0DY13)
  L-isoleucine + 2-oxoglutarate = (S)-3-methyl-2-oxopentanoate + L-glutamate [RHEA:24801]
  L-leucine + 2-oxoglutarate = 4-methyl-2-oxopentanoate + L-glutamate [RHEA:18321]
  L-valine + 2-oxoglutarate = 3-methyl-2-oxobutanoate + L-glutamate [RHEA:24813]
